ABC transporters - Woeseia oceani
KEGG pathway woc02010
Organism: Woeseia oceani (Prokaryotes > Bacteria > other Gammaproteobacteria > Woeseia)
Genes are placed on KEGG's reference pathway by orthology. The organism may not use every step.
Class: Environmental Information Processing > Membrane transport

Interactions and regulation (reference wiring, genes placed by orthology):
* Key: -> activation, -| inhibition, => induced expression, =| repressed expression, --- binding, -+- dissociation, ..> indirect effect, -/- lost interaction, ... state change.
* Orthophosphate is linked to the complex of BA177_07530 [pstB] + BA177_07525 [pstA] + BA177_07520 [pstC] + BA177_07515 [pstS] (relation type not given)
* Sodium cation is linked to the complex of BA177_00030 [natA] + BA177_00025 [natB] (relation type not given)
* Spermidine/Putrescine is linked to the complex of BA177_07175 [potA] + BA177_07165 [potB] + BA177_07170 [potC] + BA177_07155 [potD] (relation type not given)
* Fe3+ is linked to the complex of BA177_03380 [afuC] + BA177_03375 [afuB] + BA177_03370 [afuA] (relation type not given)
* Molybdate is linked to the complex of BA177_13700 [modC] + BA177_13705 [modB] + BA177_13710 [modA] (relation type not given)
* Lipoprotein is linked to the complex of BA177_07870 [lolD] + BA177_07860 [lolC_E_F]/BA177_07865 [lolC_E_F] (relation type not given)
* Putrescine is linked to the complex of BA177_02010 [potI] + BA177_02020 [potG] + BA177_02025 [potF] + BA177_02015 [potH] (relation type not given)
* Lipopolysaccharide is linked to the complex of BA177_14295 [lptB] + BA177_10990 [lptG] + BA177_10995 [lptF] (relation type not given)
* Heme is linked to the complex of BA177_09045 [ccmA] + BA177_09050 [ccmB] + BA177_09055 [ccmC] (relation type not given)
* Betaine/Choline/L-Proline is linked to the complex of BA177_03130 [opuA] + BA177_03125 [opuC] (relation type not given)
* Oligopeptide is linked to the complex of BA177_00055 [oppC] + oppB + BA177_00045 [oppA] (relation type not given)
* Phospholipid is linked to the complex of BA177_02505 [mlaF]/BA177_10560 [mlaF] + BA177_02500 [mlaE]/BA177_10555 [mlaE] + BA177_10545 [mlaC] + BA177_02510 [mlaD]/BA177_10550 [mlaD] + BA177_10540 [mlaB] (relation type not given)

Genes:
* BA177_13710: molybdate ABC transporter substrate-binding protein [K02020]
* BA177_13705: molybdenum ABC transporter permease subunit [K02018]
* BA177_13700: molybdenum ABC transporter ATP-binding protein [K02017; EC 7.3.2.5]
* BA177_03370: Fe(3+) ABC transporter substrate-binding protein [K02012]
* BA177_03375: hypothetical protein [K02011]
* BA177_03380: ABC transporter ATP-binding protein [K02010; EC 7.2.2.7]
* BA177_07155: hypothetical protein [K11069]
* BA177_07170: spermidine/putrescine ABC transporter [K11070]
* BA177_07165: spermidine/putrescine ABC transporter [K11071]
* BA177_07175: hypothetical protein [K11072; EC 7.6.2.11]
* BA177_02025: hypothetical protein [K11073]
* BA177_02010: putrescine ABC transporter permease PotI [K11074]
* BA177_02015: putrescine ABC transporter permease PotH [K11075]
* BA177_02020: ABC transporter ATP-binding protein [K11076; EC 7.6.2.16]
* BA177_03125: hypothetical protein [K05845]
* BA177_03130: hypothetical protein [K05847; EC 7.6.2.9]
* BA177_10545: hypothetical protein [K07323]
* BA177_02510: hypothetical protein [K02067]
* BA177_10550: outer membrane lipid asymmetry maintenance protein MlaD [K02067]
* BA177_02500: hypothetical protein [K02066]
* BA177_10555: ABC transporter permease [K02066]
* BA177_10540: hypothetical protein [K07122]
* BA177_02505: hypothetical protein [K02065]
* BA177_10560: ABC transporter ATP-binding protein [K02065]
* BA177_07515: phosphate ABC transporter substrate-binding protein [K02040]
* BA177_07520: phosphate ABC transporter permease subunit PstC [K02037]
* BA177_07525: phosphate ABC transporter, permease protein PstA [K02038]
* BA177_07530: phosphate ABC transporter ATP-binding protein [K02036; EC 7.3.2.1]
* BA177_00045: hypothetical protein [K15580]
* oppB (BA177_00050): oligopeptide transporter permease [K15581]
* BA177_00055: peptide ABC transporter permease [K15582]
* BA177_00025: hypothetical protein [K09696]
* BA177_00030: ABC transporter [K09697; EC 7.2.2.4]
* BA177_07860: hypothetical protein [K09808]
* BA177_07865: cell division protein FtsX [K09808]
* BA177_07870: hypothetical protein [K09810; EC 7.6.2.-]
* BA177_09060: heme exporter protein CcmD [K02196]
* BA177_09055: heme ABC transporter permease [K02195]
* BA177_09050: heme exporter protein CcmB [K02194]
* BA177_09045: heme ABC exporter, ATP-binding protein CcmA [K02193; EC 7.6.2.5]
* BA177_10995: LPS export ABC transporter permease LptF [K07091]
* BA177_10990: LPS export ABC transporter permease LptG [K11720]
* BA177_14295: LPS export ABC transporter ATP-binding protein [K06861; EC 7.5.2.5]
* BA177_00710: hypothetical protein [K09811]
* BA177_00715: cell division ATP-binding protein FtsE [K09812]
* BA177_07895: lipid A export permease/ATP-binding protein MsbA [K11085; EC 7.5.2.6]
* BA177_15950: hypothetical protein [K13409]
